EMBL GEMs Spiroplasma apis B31: Exchange and demand reactions
Organism: Spiroplasma apis B31
110 reactions.

Boundary reactions, extracellular space, both ways: D-Glucose; H2O; H+; Bicarbonate; 2 Hydroxymethyl phenol; L-Leucine; 4-Aminobenzoate; Chloride; 5-Dehydro-D-gluconate; L-Arabinose; L Arabinitol; 4-Aminobutanoate; Acetaldehyde; N-Acetyl-D-glucosamine; Acetate; Choline; Phosphate; Riboflavin; R Acetoin; Ammonium; Aminoimidazole-riboside; L-Serine; L-Threonine; L-Arginine; AMP; Fe3+; Arbutin; L-Lysine; Ornithine; L-Aspartate; L-Phenylalanine; Potassium; Cellobiose; Methanol; Alpha Methyl D glucoside; Beta Methylglucoside; Butanol; Benzoate; Calcium; Magnesium; Mn2+; Co2+; Zinc; Succinate; Formate; CO2; Coenzyme A; Cu2+; O2; L-Cystathionine; L-Glutamate; Cytidine; Diacetyl; Deoxycytidine; D-Galacturonate; Ethanolamine; Fe2+; Folate; D-Fructose; Fumarate; D-Glucose 1-phosphate; L-Galactonate; D-Glucosamine; Reduced glutathione; D-Gluconate; D-Glucuronate; Glycerol 3-phosphate; D-Glyceraldehyde; Glycine betaine; Glycolate; Glycerol; GMP; Guanine; Hydrogen sulfide; Protoheme; L-Histidine; 4-Hydroxyphenylacetate; Hydroquinone; Hypoxanthine; L-Isoleucine; Lactose; D-Mannose 1-phosphate; D-Mannose; Melibiose; L-Methionine; D-Mannitol; Undecaprenyl-diphospho-N-acetylmuramoyl-(N-acetylglucosamine)-L-ala-D-glu-meso-2,6-diaminopimeloyl-D-ala-D-ala; NMN; Nitrite; UMP; Nitrate; Uridine; (R)-Pantothenate; Propanal; Pyridoxal; Sulfate; L-Tryptophan; L-Tyrosine; L-Valine; Raffinose; Urea; D-Ribose; Salicin; Sucrose; Thiamin; Thymidine; Trehalose; Uracil; Xanthosine.
Boundary reactions, cytosol, leaves the system: Heme O.